Pathway: Fatty acid biosynthesis - Nitrosomonas stercoris
KEGG pathway nst00061
Organism: Nitrosomonas stercoris (Prokaryotes > Bacteria > Betaproteobacteria > Nitrosomonas)
Derived from the reference map by orthology, which does not show that the pathway is active here.
Class: Metabolism > Lipid metabolism

Fatty acid biosynthesis, elongation (module M00083, complete in this genome)
1) Acetyl-[acyl-carrier protein] + Malonyl-[acyl-carrier protein] => Acetoacetyl-[acp]. Acetyl-[acyl-carrier protein] + Malonyl-[acyl-carrier protein] <=> Acetoacetyl-[acp] + CO2 + Acyl-carrier protein (R04355, EC 2.3.1.179). Catalysed by 3-oxoacyl-[acyl-carrier-protein] synthase II: Nstercoris_01238.
2) Acetoacetyl-[acp] <=> (3R)-3-Hydroxybutanoyl-[acyl-carrier protein]. (3R)-3-Hydroxybutanoyl-[acyl-carrier protein] + NADP+ <=> Acetoacetyl-[acp] + NADPH + H+ (R04533, EC 1.1.1.100). Catalysed by 3-oxoacyl-[acyl-carrier protein] reductase: Nstercoris_01240.
3) (3R)-3-Hydroxybutanoyl-[acyl-carrier protein] <=> But-2-enoyl-[acyl-carrier protein]. (3R)-3-Hydroxybutanoyl-[acyl-carrier protein] <=> But-2-enoyl-[acyl-carrier protein] + H2O (R04428, EC 4.2.1.59). Catalysed by 3-hydroxyacyl-[acyl-carrier-protein] dehydratase: Nstercoris_00084.
4) But-2-enoyl-[acyl-carrier protein] <=> Butyryl-[acp]. Butyryl-[acp] + NAD+ <=> But-2-enoyl-[acyl-carrier protein] + NADH + H+ (R04429, EC 1.3.1.9). Catalysed by enoyl-[acyl-carrier protein] reductase I: Nstercoris_00651. Alternatively: Butyryl-[acp] + NADP+ <=> But-2-enoyl-[acyl-carrier protein] + NADPH + H+ (R04430, EC 1.3.1.10). Catalysed by enoyl-[acyl-carrier protein] reductase I: Nstercoris_00651.
5) Butyryl-[acp] + Malonyl-[acyl-carrier protein] => 3-Oxohexanoyl-[acp]. Butyryl-[acp] + Malonyl-[acyl-carrier protein] <=> 3-Oxohexanoyl-[acp] + CO2 + Acyl-carrier protein (R04952, EC 2.3.1.179). Catalysed by 3-oxoacyl-[acyl-carrier-protein] synthase II: Nstercoris_01238.
6) 3-Oxohexanoyl-[acp] <=> (3R)-3-Hydroxyhexanoyl-[acyl-carrier protein]. (3R)-3-Hydroxyhexanoyl-[acyl-carrier protein] + NADP+ <=> 3-Oxohexanoyl-[acp] + NADPH + H+ (R04953, EC 1.1.1.100). Catalysed by 3-oxoacyl-[acyl-carrier protein] reductase: Nstercoris_01240.
7) (3R)-3-Hydroxyhexanoyl-[acyl-carrier protein] <=> trans-Hex-2-enoyl-[acp]. (3R)-3-Hydroxyhexanoyl-[acyl-carrier protein] <=> trans-Hex-2-enoyl-[acp] + H2O (R04954, EC 4.2.1.59). Catalysed by 3-hydroxyacyl-[acyl-carrier-protein] dehydratase: Nstercoris_00084.
8) trans-Hex-2-enoyl-[acp] <=> Hexanoyl-[acp]. Hexanoyl-[acp] + NAD+ <=> trans-Hex-2-enoyl-[acp] + NADH + H+ (R04955, EC 1.3.1.9). Catalysed by enoyl-[acyl-carrier protein] reductase I: Nstercoris_00651. Alternatively: Hexanoyl-[acp] + NADP+ <=> trans-Hex-2-enoyl-[acp] + NADPH + H+ (R04956, EC 1.3.1.10). Catalysed by enoyl-[acyl-carrier protein] reductase I: Nstercoris_00651.
9) Hexanoyl-[acp] + Malonyl-[acyl-carrier protein] => 3-Oxooctanoyl-[acp]. Hexanoyl-[acp] + Malonyl-[acyl-carrier protein] <=> 3-Oxooctanoyl-[acp] + CO2 + Acyl-carrier protein (R04957, EC 2.3.1.179). Catalysed by 3-oxoacyl-[acyl-carrier-protein] synthase II: Nstercoris_01238.
10) 3-Oxooctanoyl-[acp] <=> (3R)-3-Hydroxyoctanoyl-[acyl-carrier protein]. (3R)-3-Hydroxyoctanoyl-[acyl-carrier protein] + NADP+ <=> 3-Oxooctanoyl-[acp] + NADPH + H+ (R04536, EC 1.1.1.100). Catalysed by 3-oxoacyl-[acyl-carrier protein] reductase: Nstercoris_01240.
11) (3R)-3-Hydroxyoctanoyl-[acyl-carrier protein] <=> trans-Oct-2-enoyl-[acp]. (3R)-3-Hydroxyoctanoyl-[acyl-carrier protein] <=> trans-Oct-2-enoyl-[acp] + H2O (R04537, EC 4.2.1.59). Catalysed by 3-hydroxyacyl-[acyl-carrier-protein] dehydratase: Nstercoris_00084.
12) trans-Oct-2-enoyl-[acp] <=> Octanoyl-[acp]. Octanoyl-[acp] + NAD+ <=> trans-Oct-2-enoyl-[acp] + NADH + H+ (R04958, EC 1.3.1.9). Catalysed by enoyl-[acyl-carrier protein] reductase I: Nstercoris_00651. Alternatively: Octanoyl-[acp] + NADP+ <=> trans-Oct-2-enoyl-[acp] + NADPH + H+ (R04959, EC 1.3.1.10). Catalysed by enoyl-[acyl-carrier protein] reductase I: Nstercoris_00651.
13) Octanoyl-[acp] + Malonyl-[acyl-carrier protein] => 3-Oxodecanoyl-[acp]. Octanoyl-[acp] + Malonyl-[acyl-carrier protein] <=> 3-Oxodecanoyl-[acp] + CO2 + Acyl-carrier protein (R04960, EC 2.3.1.179). Catalysed by 3-oxoacyl-[acyl-carrier-protein] synthase II: Nstercoris_01238.
14) 3-Oxodecanoyl-[acp] <=> (3R)-3-Hydroxydecanoyl-[acyl-carrier protein]. (3R)-3-Hydroxydecanoyl-[acyl-carrier protein] + NADP+ <=> 3-Oxodecanoyl-[acp] + NADPH (R04534, EC 1.1.1.100). Catalysed by 3-oxoacyl-[acyl-carrier protein] reductase: Nstercoris_01240.
15) (3R)-3-Hydroxydecanoyl-[acyl-carrier protein] <=> trans-Dec-2-enoyl-[acp]. (3R)-3-Hydroxydecanoyl-[acyl-carrier protein] <=> trans-Dec-2-enoyl-[acp] + H2O (R04535, EC 4.2.1.59). Catalysed by 3-hydroxyacyl-[acyl-carrier-protein] dehydratase: Nstercoris_00084.
16) trans-Dec-2-enoyl-[acp] <=> Decanoyl-[acp]. Decanoyl-[acp] + NAD+ <=> trans-Dec-2-enoyl-[acp] + NADH + H+ (R04961, EC 1.3.1.9). Catalysed by enoyl-[acyl-carrier protein] reductase I: Nstercoris_00651. Alternatively: Decanoyl-[acp] + NADP+ <=> trans-Dec-2-enoyl-[acp] + NADPH + H+ (R04962, EC 1.3.1.10). Catalysed by enoyl-[acyl-carrier protein] reductase I: Nstercoris_00651.
17) Decanoyl-[acp] + Malonyl-[acyl-carrier protein] => 3-Oxododecanoyl-[acp]. Decanoyl-[acp] + Malonyl-[acyl-carrier protein] <=> 3-Oxododecanoyl-[acp] + CO2 + Acyl-carrier protein (R04963, EC 2.3.1.179). Catalysed by 3-oxoacyl-[acyl-carrier-protein] synthase II: Nstercoris_01238.
18) 3-Oxododecanoyl-[acp] <=> (3R)-3-Hydroxydodecanoyl-[acyl-carrier protein]. (3R)-3-Hydroxydodecanoyl-[acyl-carrier protein] + NADP+ <=> 3-Oxododecanoyl-[acp] + NADPH + H+ (R04964, EC 1.1.1.100). Catalysed by 3-oxoacyl-[acyl-carrier protein] reductase: Nstercoris_01240.
19) (3R)-3-Hydroxydodecanoyl-[acyl-carrier protein] <=> trans-Dodec-2-enoyl-[acp]. (3R)-3-Hydroxydodecanoyl-[acyl-carrier protein] <=> trans-Dodec-2-enoyl-[acp] + H2O (R04965, EC 4.2.1.59). Catalysed by 3-hydroxyacyl-[acyl-carrier-protein] dehydratase: Nstercoris_00084.
20) trans-Dodec-2-enoyl-[acp] <=> Dodecanoyl-[acyl-carrier protein]. Dodecanoyl-[acyl-carrier protein] + NAD+ <=> trans-Dodec-2-enoyl-[acp] + NADH + H+ (R04724, EC 1.3.1.9). Catalysed by enoyl-[acyl-carrier protein] reductase I: Nstercoris_00651. Alternatively: Dodecanoyl-[acyl-carrier protein] + NADP+ <=> trans-Dodec-2-enoyl-[acp] + NADPH + H+ (R04725, EC 1.3.1.10). Catalysed by enoyl-[acyl-carrier protein] reductase I: Nstercoris_00651.
21) Dodecanoyl-[acyl-carrier protein] + Malonyl-[acyl-carrier protein] => 3-Oxotetradecanoyl-[acp]. Dodecanoyl-[acyl-carrier protein] + Malonyl-[acyl-carrier protein] <=> 3-Oxotetradecanoyl-[acp] + CO2 + Acyl-carrier protein (R04726, EC 2.3.1.179). Catalysed by 3-oxoacyl-[acyl-carrier-protein] synthase II: Nstercoris_01238.
22) 3-Oxotetradecanoyl-[acp] <=> (3R)-3-Hydroxytetradecanoyl-[acyl-carrier protein]. (3R)-3-Hydroxytetradecanoyl-[acyl-carrier protein] + NADP+ <=> 3-Oxotetradecanoyl-[acp] + NADPH + H+ (R04566, EC 1.1.1.100). Catalysed by 3-oxoacyl-[acyl-carrier protein] reductase: Nstercoris_01240.
23) (3R)-3-Hydroxytetradecanoyl-[acyl-carrier protein] <=> trans-Tetradec-2-enoyl-[acp]. (3R)-3-Hydroxytetradecanoyl-[acyl-carrier protein] <=> trans-Tetradec-2-enoyl-[acp] + H2O (R04568, EC 4.2.1.59). Catalysed by 3-hydroxyacyl-[acyl-carrier-protein] dehydratase: Nstercoris_00084.
24) trans-Tetradec-2-enoyl-[acp] <=> Tetradecanoyl-[acp]. Tetradecanoyl-[acp] + NAD+ <=> trans-Tetradec-2-enoyl-[acp] + NADH + H+ (R04966, EC 1.3.1.9). Catalysed by enoyl-[acyl-carrier protein] reductase I: Nstercoris_00651. Alternatively: Tetradecanoyl-[acp] + NADP+ <=> trans-Tetradec-2-enoyl-[acp] + NADPH + H+ (R04967, EC 1.3.1.10). Catalysed by enoyl-[acyl-carrier protein] reductase I: Nstercoris_00651.
25) Tetradecanoyl-[acp] + Malonyl-[acyl-carrier protein] => 3-Oxohexadecanoyl-[acp]. Tetradecanoyl-[acp] + Malonyl-[acyl-carrier protein] <=> 3-Oxohexadecanoyl-[acp] + CO2 + Acyl-carrier protein (R04968, EC 2.3.1.179). Catalysed by 3-oxoacyl-[acyl-carrier-protein] synthase II: Nstercoris_01238.
26) 3-Oxohexadecanoyl-[acp] <=> (3R)-3-Hydroxypalmitoyl-[acyl-carrier protein]. (3R)-3-Hydroxypalmitoyl-[acyl-carrier protein] + NADP+ <=> 3-Oxohexadecanoyl-[acp] + NADPH + H+ (R04543, EC 1.1.1.100). Catalysed by 3-oxoacyl-[acyl-carrier protein] reductase: Nstercoris_01240.
27) (3R)-3-Hydroxypalmitoyl-[acyl-carrier protein] <=> trans-Hexadec-2-enoyl-[acp]. (3R)-3-Hydroxypalmitoyl-[acyl-carrier protein] <=> trans-Hexadec-2-enoyl-[acp] + H2O (R04544, EC 4.2.1.59). Catalysed by 3-hydroxyacyl-[acyl-carrier-protein] dehydratase: Nstercoris_00084.
28) trans-Hexadec-2-enoyl-[acp] <=> Hexadecanoyl-[acp]. Hexadecanoyl-[acp] + NAD+ <=> trans-Hexadec-2-enoyl-[acp] + NADH + H+ (R04969, EC 1.3.1.9). Catalysed by enoyl-[acyl-carrier protein] reductase I: Nstercoris_00651. Alternatively: Hexadecanoyl-[acp] + NADP+ <=> trans-Hexadec-2-enoyl-[acp] + NADPH + H+ (R04970, EC 1.3.1.10). Catalysed by enoyl-[acyl-carrier protein] reductase I: Nstercoris_00651.

Fatty acid biosynthesis, initiation (module M00082, complete in this genome)
1) Acetyl-CoA <=> Malonyl-CoA. ATP + Acetyl-CoA + HCO3- <=> ADP + Orthophosphate + Malonyl-CoA (R00742, EC 6.4.1.2). Catalysed by acetyl-CoA carboxylase, biotin carboxylase subunit: Nstercoris_01571; acetyl-CoA carboxylase carboxyl transferase subunit alpha: Nstercoris_01176; acetyl-CoA carboxylase carboxyl transferase subunit beta: Nstercoris_01443; acetyl-CoA carboxylase biotin carboxyl carrier protein: Nstercoris_01570.
2) Malonyl-CoA => Malonyl-[acyl-carrier protein]. Malonyl-CoA + Acyl-carrier protein <=> CoA + Malonyl-[acyl-carrier protein] (R01626, EC 2.3.1.39). Catalysed by [acyl-carrier-protein] S-malonyltransferase: Nstercoris_01241.
3) From the substrate of step 1: Acetyl-CoA => Acetyl-[acyl-carrier protein]. Reaction R01624. No gene is listed for this step.
4) Acetyl-[acyl-carrier protein] + Malonyl-[acyl-carrier protein] => Acetoacetyl-[acp]. Reaction R04355 (Nstercoris_01238), as in step 1 of module M00083.
* Alternative to steps 3-4: Acetyl-CoA + Malonyl-[acyl-carrier protein] => Acetoacetyl-[acp]. Acetyl-CoA + Malonyl-[acyl-carrier protein] <=> Acetoacetyl-[acp] + CoA + CO2 (R10707, EC 2.3.1.180). Catalysed by 3-oxoacyl-[acyl-carrier-protein] synthase III: Nstercoris_01242.

Further reactions
* Hexadecanoic acid => Palmitoyl-CoA. ATP + Hexadecanoic acid + CoA <=> AMP + Palmitoyl-CoA + Diphosphate (R01280, EC 6.2.1.3). Catalysed by long-chain-fatty-acid---CoA ligase: Nstercoris_01384.
* Acyl-[acyl-carrier protein] + Malonyl-[acyl-carrier protein] => 3-Oxoacyl-[acyl-carrier protein]. Acyl-[acyl-carrier protein] + Malonyl-[acyl-carrier protein] <=> 3-Oxoacyl-[acyl-carrier protein] + CO2 + Acyl-carrier protein (R02768, EC 2.3.1.179). Catalysed by 3-oxoacyl-[acyl-carrier-protein] synthase II: Nstercoris_01238.
* 3-Oxoacyl-[acyl-carrier protein] <=> (3R)-3-Hydroxyacyl-[acyl-carrier protein]. (3R)-3-Hydroxyacyl-[acyl-carrier protein] + NADP+ <=> 3-Oxoacyl-[acyl-carrier protein] + NADPH + H+ (R02767, EC 1.1.1.100). Catalysed by 3-oxoacyl-[acyl-carrier protein] reductase: Nstercoris_01240.
* (3R)-3-Hydroxyacyl-[acyl-carrier protein] <=> trans-2,3-Dehydroacyl-[acyl-carrier protein]. (3R)-3-Hydroxyacyl-[acyl-carrier protein] <=> trans-2,3-Dehydroacyl-[acyl-carrier protein] + H2O (R10208, EC 4.2.1.59). Catalysed by 3-hydroxyacyl-[acyl-carrier-protein] dehydratase: Nstercoris_00084.
* trans-2,3-Dehydroacyl-[acyl-carrier protein] <=> Acyl-[acyl-carrier protein]. Acyl-[acyl-carrier protein] + NAD+ <=> trans-2,3-Dehydroacyl-[acyl-carrier protein] + NADH + H+ (R01403, EC 1.3.1.9). Catalysed by enoyl-[acyl-carrier protein] reductase I: Nstercoris_00651.
* trans-2,3-Dehydroacyl-[acyl-carrier protein] <=> Acyl-[acyl-carrier protein]. Acyl-[acyl-carrier protein] + NADP+ <=> trans-2,3-Dehydroacyl-[acyl-carrier protein] + NADPH + H+ (R01404, EC 1.3.1.10). Catalysed by enoyl-[acyl-carrier protein] reductase I: Nstercoris_00651.
* Hexadecanoyl-[acp] + Malonyl-[acyl-carrier protein] => 3-Oxostearoyl-[acp]. Hexadecanoyl-[acp] + Malonyl-[acyl-carrier protein] <=> 3-Oxostearoyl-[acp] + Acyl-carrier protein + CO2 (R07762, EC 2.3.1.179). Catalysed by 3-oxoacyl-[acyl-carrier-protein] synthase II: Nstercoris_01238.
* 3-Oxostearoyl-[acp] <=> (3R)-3-Hydroxyoctadecanoyl-[acyl-carrier protein]. 3-Oxostearoyl-[acp] + NADPH + H+ <=> (3R)-3-Hydroxyoctadecanoyl-[acyl-carrier protein] + NADP+ (R07763, EC 1.1.1.100). Catalysed by 3-oxoacyl-[acyl-carrier protein] reductase: Nstercoris_01240.
* (3R)-3-Hydroxyoctadecanoyl-[acyl-carrier protein] <=> (2E)-Octadecenoyl-[acp]. (3R)-3-Hydroxyoctadecanoyl-[acyl-carrier protein] <=> (2E)-Octadecenoyl-[acp] + H2O (R07764, EC 2.3.1.-, 4.2.1.-). Catalysed by 3-hydroxyacyl-[acyl-carrier-protein] dehydratase: Nstercoris_00084.
* (2E)-Octadecenoyl-[acp] <=> Octadecanoyl-[acyl-carrier protein]. (2E)-Octadecenoyl-[acp] + NADH + H+ <=> Octadecanoyl-[acyl-carrier protein] + NAD+ (R07765, EC 1.3.1.9). Catalysed by enoyl-[acyl-carrier protein] reductase I: Nstercoris_00651.
* Long-chain fatty acid => Long-chain acyl-CoA. ATP + Long-chain fatty acid + CoA <=> AMP + Diphosphate + Long-chain acyl-CoA (R00390, EC 6.2.1.3). Catalysed by long-chain-fatty-acid---CoA ligase: Nstercoris_01384.

Other genes on the map
* Nstercoris_01232: acyl carrier protein [K02078]
* Nstercoris_01239: acyl carrier protein [K02078]
* Nstercoris_02038: acyl carrier protein [K02078]

Modules complete in this genome
* beta-Oxidation, acyl-CoA synthesis (M00086)
* Fatty acid biosynthesis, initiation (M00082)
* Fatty acid biosynthesis, elongation (M00083)
